Cofactor and Prosthetic Group Biosynthesis in Hoeflea sp. IMCC20628
Subsystem of KBase model GCF_001011155.1, a genome-scale metabolic model of Hoeflea sp. IMCC20628. It holds 6 reactions and 8 genes.
The model file names no subsystems; reactions are grouped by the subsystem or pathway that their identifiers have in BiGG, VMH, KEGG or MetaCyc, so a group may be only a fragment of its pathway.

1. 2C-methyl-D-erythritol 2,4 cyclodiphosphate dehydratase (rxn05293_c0)
   NADH + H+ + 2-C-methyl-D-erythritol2-4-cyclodiphosphate => H2O + NAD + 1-Hydroxy-2-methyl-2-butenyl 4-diphosphate  (cytosol)
   Genes: IMCC20628_RS22030

2. protoporphyrinogen oxidase (anaerobic) (rxn09180_c0), EC 1.3.3.4
   3 Fumarate + ProtoporphyrinogenIX <=> 3 Succinate + Protoporphyrin  (cytosol)
   Genes: IMCC20628_RS10810

3. thiazole phosphate synthesis (rxn09310_c0)
   ATP + L-Tyrosine + L-Cysteine + 1-deoxy-D-xylulose5-phosphate => H2O + CO2 + PPi + AMP + L-Alanine + 2 H+ + 4-Methyl-5--2-phosphoethyl-thiazole + 4-Hydroxy-benzylalcohol  (cytosol)
   Genes: IMCC20628_RS15705 and IMCC20628_RS04030 and IMCC20628_RS06865 and IMCC20628_RS08250 and IMCC20628_RS07295

4. Cobalt-precorrin-2 C(20)-methyltransferase (rxn04046_c0), EC 2.1.1.151
   S-Adenosyl-L-methionine + 2 H+ + Cobalt-precorrin 2 <=> S-Adenosyl-homocysteine + Cobalt-precorrin 3  (cytosol)
   Genes: IMCC20628_RS05235

5. 4-amino-2-methyl-5-phosphomethylpyrimidine synthetase (rxn08131_c0)
   H2O + NAD + AIR => NADH + 2 Formate + 4 H+ + 4-Amino-5-phosphomethyl-2-methylpyrimidine  (cytosol)

6. S-adenosylmethione:2-demethylmenaquinone methyltransferase (rxn10094_c0)
   S-Adenosyl-L-methionine + 2-Demethylmenaquinone 8 => S-Adenosyl-homocysteine + H+ + Menaquinone 8  (cytosol)